Bradi3g33400 targets
Brachypodium distachyon, PlantRegMap

Method: promoter scan with the factor's binding motif, no further support

Genes with the motif in their promoter (477):
Bradi1g00517, Bradi1g03460, Bradi1g03555, Bradi1g05192, Bradi1g05296, Bradi1g05467, Bradi1g06720, Bradi1g07550, Bradi1g07717, Bradi1g11372, Bradi1g11600, Bradi1g12190, Bradi1g12697, Bradi1g12715, Bradi1g12765, Bradi1g13185, Bradi1g13373, Bradi1g13610, Bradi1g14343, Bradi1g14495, Bradi1g15440, Bradi1g15474, Bradi1g15800, Bradi1g16740, Bradi1g17200,
Bradi1g17600, Bradi1g19095, Bradi1g19240, Bradi1g20340, Bradi1g21080, Bradi1g21700, Bradi1g22757, Bradi1g23100, Bradi1g23480, Bradi1g23735, Bradi1g24130, Bradi1g24340, Bradi1g26457, Bradi1g27373, Bradi1g27558, Bradi1g28437, Bradi1g28723, Bradi1g28737, Bradi1g28833, Bradi1g31816, Bradi1g32886, Bradi1g33457, Bradi1g35230, Bradi1g35270, Bradi1g35285,
Bradi1g35660, Bradi1g35910, Bradi1g36700, Bradi1g36820, Bradi1g36880, Bradi1g38490, Bradi1g40290, Bradi1g40846, Bradi1g42254, Bradi1g42660, Bradi1g42780, Bradi1g42805, Bradi1g42850, Bradi1g43770, Bradi1g44147, Bradi1g44207, Bradi1g45150, Bradi1g45517, Bradi1g46750, Bradi1g47450, Bradi1g48305, Bradi1g48943, Bradi1g49640, Bradi1g49730, Bradi1g50680,
Bradi1g50700, Bradi1g51120, Bradi1g51177, Bradi1g52407, Bradi1g52500, Bradi1g53237, Bradi1g53330, Bradi1g53490, Bradi1g55080, Bradi1g55515, Bradi1g55980, Bradi1g56010, Bradi1g56200, Bradi1g56215, Bradi1g56780, Bradi1g56990, Bradi1g57082, Bradi1g57120, Bradi1g57180, Bradi1g57190, Bradi1g57422, Bradi1g57680, Bradi1g57870, Bradi1g57875, Bradi1g58876,
Bradi1g59170, Bradi1g59360, Bradi1g62063, Bradi1g62672, Bradi1g63030, Bradi1g63170, Bradi1g63290, Bradi1g63630, Bradi1g63635, Bradi1g63640, Bradi1g65246, Bradi1g65433, Bradi1g66527, Bradi1g66533, Bradi1g67640, Bradi1g68200, Bradi1g68660, Bradi1g68807, Bradi1g69393, Bradi1g69710, Bradi1g70560, Bradi1g70800, Bradi1g72200, Bradi1g72731, Bradi1g72756,
Bradi1g74862, Bradi1g75440, Bradi1g76217, Bradi1g76460, Bradi1g76960, Bradi1g77179, Bradi1g77182, Bradi1g78070, Bradi1g78140, Bradi1g78740, Bradi1g78813, Bradi2g01730, Bradi2g03241, Bradi2g05670, Bradi2g05777, Bradi2g07407, Bradi2g08290, Bradi2g09191, Bradi2g09195, Bradi2g09205, Bradi2g09770, Bradi2g09980, Bradi2g10180, Bradi2g10400, Bradi2g10472,
Bradi2g10590, Bradi2g12321, Bradi2g13360, Bradi2g13422, Bradi2g13833, Bradi2g13986, Bradi2g15930, Bradi2g16460, Bradi2g17560, Bradi2g17922, Bradi2g18250, Bradi2g19147, Bradi2g19153, Bradi2g19510, Bradi2g19880, Bradi2g20080, Bradi2g20110, Bradi2g20220, Bradi2g21110, Bradi2g21420, Bradi2g21750, Bradi2g21890, Bradi2g22367, Bradi2g23597, Bradi2g24680,
Bradi2g25687, Bradi2g26830, Bradi2g26970, Bradi2g27436, Bradi2g27816, Bradi2g28296, Bradi2g28430, Bradi2g28434, Bradi2g31120, Bradi2g31172, Bradi2g31565, Bradi2g33640, Bradi2g34407, Bradi2g34470, Bradi2g35243, Bradi2g35625, Bradi2g36053, Bradi2g36430, Bradi2g36920, Bradi2g36930, Bradi2g37410, Bradi2g37460, Bradi2g37470, Bradi2g37660, Bradi2g37670,
Bradi2g37860, Bradi2g39393, Bradi2g40015, Bradi2g42690, Bradi2g42990, Bradi2g44040, Bradi2g44330, Bradi2g44700, Bradi2g45090, Bradi2g45147, Bradi2g45352, Bradi2g46160, Bradi2g47063, Bradi2g47067, Bradi2g47850, Bradi2g48240, Bradi2g48290, Bradi2g48320, Bradi2g48670, Bradi2g48895, Bradi2g49795, Bradi2g50920, Bradi2g51637, Bradi2g51734, Bradi2g51800,
Bradi2g52480, Bradi2g52650, Bradi2g53940, Bradi2g54270, Bradi2g54290, Bradi2g55710, Bradi2g56160, Bradi2g57740, Bradi2g57942, Bradi2g58152, Bradi2g58160, Bradi2g58450, Bradi2g58503, Bradi2g58693, Bradi2g59523, Bradi2g60950, Bradi2g61292, Bradi2g61870, Bradi3g00365, Bradi3g00440, Bradi3g00792, Bradi3g00956, Bradi3g02390, Bradi3g03360, Bradi3g04840,
Bradi3g05760, Bradi3g05767, Bradi3g05811, Bradi3g05863, Bradi3g06340, Bradi3g06620, Bradi3g07432, Bradi3g12940, Bradi3g12957, Bradi3g13640, Bradi3g13780, Bradi3g15745, Bradi3g16775, Bradi3g16850, Bradi3g17020, Bradi3g17519, Bradi3g17722, Bradi3g18271, Bradi3g18575, Bradi3g18600, Bradi3g18663, Bradi3g18790, Bradi3g18907, Bradi3g19517, Bradi3g19830,
Bradi3g21017, Bradi3g21620, Bradi3g21640, Bradi3g23961, Bradi3g24000, Bradi3g24793, Bradi3g25649, Bradi3g26298, Bradi3g26780, Bradi3g27590, Bradi3g28070, Bradi3g28302, Bradi3g28307, Bradi3g28730, Bradi3g28870, Bradi3g28895, Bradi3g28990, Bradi3g29165, Bradi3g29450, Bradi3g30040, Bradi3g30047, Bradi3g30102, Bradi3g30386, Bradi3g30600, Bradi3g31480,
Bradi3g31850, Bradi3g33991, Bradi3g34102, Bradi3g34850, Bradi3g35330, Bradi3g36493, Bradi3g37000, Bradi3g37245, Bradi3g37610, Bradi3g38296, Bradi3g39530, Bradi3g41760, Bradi3g41960, Bradi3g43855, Bradi3g44246, Bradi3g44526, Bradi3g44780, Bradi3g44790, Bradi3g45540, Bradi3g45880, Bradi3g46790, Bradi3g47671, Bradi3g47750, Bradi3g48080, Bradi3g48281,
Bradi3g48441, Bradi3g48562, Bradi3g49420, Bradi3g50695, Bradi3g51070, Bradi3g52220, Bradi3g52470, Bradi3g52640, Bradi3g52680, Bradi3g54160, Bradi3g54582, Bradi3g55360, Bradi3g55820, Bradi3g55830, Bradi3g56045, Bradi3g56050, Bradi3g56060, Bradi3g58190, Bradi3g58323, Bradi3g59530, Bradi3g60956, Bradi4g01140, Bradi4g02209, Bradi4g02322, Bradi4g02680,
Bradi4g02842, Bradi4g03393, Bradi4g03470, Bradi4g04290, Bradi4g05020, Bradi4g05271, Bradi4g05300, Bradi4g06410, Bradi4g06567, Bradi4g06665, Bradi4g06670, Bradi4g06890, Bradi4g07140, Bradi4g07320, Bradi4g08094, Bradi4g08490, Bradi4g08830, Bradi4g09822, Bradi4g10422, Bradi4g11204, Bradi4g11680, Bradi4g12177, Bradi4g12877, Bradi4g14627, Bradi4g15005,
Bradi4g15154, Bradi4g16467, Bradi4g16820, Bradi4g16910, Bradi4g17304, Bradi4g17611, Bradi4g18350, Bradi4g19650, Bradi4g20295, Bradi4g20741, Bradi4g20781, Bradi4g20955, Bradi4g22090, Bradi4g23030, Bradi4g23760, Bradi4g23800, Bradi4g23830, Bradi4g23834, Bradi4g24023, Bradi4g24216, Bradi4g24470, Bradi4g24501, Bradi4g24767, Bradi4g25309, Bradi4g25836,
Bradi4g27327, Bradi4g27430, Bradi4g28302, Bradi4g29370, Bradi4g29730, Bradi4g30120, Bradi4g30385, Bradi4g30910, Bradi4g30982, Bradi4g31110, Bradi4g32480, Bradi4g33275, Bradi4g33860, Bradi4g34207, Bradi4g34770, Bradi4g34956, Bradi4g35156, Bradi4g35445, Bradi4g36170, Bradi4g36200, Bradi4g36240, Bradi4g36260, Bradi4g36405, Bradi4g36410, Bradi4g36430,
Bradi4g36990, Bradi4g37080, Bradi4g38460, Bradi4g39430, Bradi4g40020, Bradi4g40560, Bradi4g44380, Bradi4g45156, Bradi5g00451, Bradi5g00810, Bradi5g01189, Bradi5g01457, Bradi5g01462, Bradi5g01686, Bradi5g01720, Bradi5g01725, Bradi5g02973, Bradi5g03258, Bradi5g03577, Bradi5g03655, Bradi5g03875, Bradi5g07080, Bradi5g08273, Bradi5g11147, Bradi5g12290,
Bradi5g13217, Bradi5g13530, Bradi5g14363, Bradi5g15120, Bradi5g16115, Bradi5g16572, Bradi5g16625, Bradi5g16845, Bradi5g17450, Bradi5g17657, Bradi5g17700, Bradi5g18290, Bradi5g18853, Bradi5g19760, Bradi5g19845, Bradi5g19880, Bradi5g20570, Bradi5g20718, Bradi5g21420, Bradi5g21475, Bradi5g22517, Bradi5g23166, Bradi5g24070, Bradi5g24570, Bradi5g25720,
Bradi5g26460, Bradi5g27120
